Fatty acid biosynthesis in Litorilituus lipolyticus

Class: Lipid metabolism. Proteins placed by automatic annotation (unreviewed entries).

Member: enoyl-[acyl-carrier-protein] reductase (NADH) (EC 1.3.1.9); trans-2-enoyl-CoA reductase (NAD(+)) (EC 1.3.1.44). Genes: fabV (EPA86_11730, A0A502KWB5)
  a 2,3-saturated acyl-[ACP] + NAD(+) = a (2E)-enoyl-[ACP] + NADH + H(+) [RHEA:10240]
  a 2,3-saturated acyl-CoA + NAD(+) = a (2E)-enoyl-CoA + NADH + H(+) [RHEA:18177]
Member: 3-hydroxyacyl-[acyl-carrier-protein] dehydratase (EC 4.2.1.59); trans-2-decenoyl-[acyl-carrier-protein] isomerase (EC 5.3.3.14). Genes: fabA (EPA86_12295, A0A502KUE8)
  a (3R)-hydroxyacyl-[ACP] = a (2E)-enoyl-[ACP] + H2O [RHEA:13097]
  (3R)-hydroxydecanoyl-[ACP] = (2E)-decenoyl-[ACP] + H2O [RHEA:41860]
  (2E)-decenoyl-[ACP] = (3Z)-decenoyl-[ACP] [RHEA:23568]
Member: 3-oxoacyl-[acyl-carrier-protein] reductase (EC 1.1.1.100). Genes: fabG (EPA86_07110, A0A502L094)
  a (3R)-hydroxyacyl-[ACP] + NADP(+) = a 3-oxoacyl-[ACP] + NADPH + H(+) [RHEA:17397]
Member: beta-ketoacyl-[acyl-carrier-protein] synthase I (EC 2.3.1.41). Genes: EPA86_00295 (A0A502L807)
  a fatty acyl-[ACP] + malonyl-[ACP] + H(+) = a 3-oxoacyl-[ACP] + holo-[ACP] + CO2 [RHEA:22836]
  (3Z)-decenoyl-[ACP] + malonyl-[ACP] + H(+) = 3-oxo-(5Z)-dodecenoyl-[ACP] + holo-[ACP] + CO2 [RHEA:54940]
Member: beta-ketoacyl-[acyl-carrier-protein] synthase I (EC 2.3.1.41); beta-ketoacyl-[acyl-carrier-protein] synthase II (EC 2.3.1.179). Genes: fabF (EPA86_07100, A0A502L791)
  a fatty acyl-[ACP] + malonyl-[ACP] + H(+) = a 3-oxoacyl-[ACP] + holo-[ACP] + CO2 [RHEA:22836]
  (9Z)-hexadecenoyl-[ACP] + malonyl-[ACP] + H(+) = 3-oxo-(11Z)-octadecenoyl-[ACP] + holo-[ACP] + CO2 [RHEA:55040]
Other members. Genes: acpP (EPA86_17980, A0A502KKW4), EPA86_18035 (A0A502KKX1), EPA86_18050 (A0A502KPV0), acpP (EPA86_07105, A0A502KX30), EPA86_09785 (A0A502KXD6)
